A KEGG organism pathway
Organism: Thiothrix lacustris (Prokaryotes > Bacteria > other Gammaproteobacteria > Thiothrix)
Derived from the reference map by orthology, which does not show that the pathway is active here.

## Reactions
  Succinate semialdehyde => Succinate. Succinate semialdehyde + NAD+ + H2O <=> Succinate + NADH + H+ (R00713, EC 1.2.1.16). Catalysed by succinate-semialdehyde dehydrogenase / glutarate-semialdehyde dehydrogenase: RCF98_13615.
  Succinate semialdehyde => Succinate. Succinate semialdehyde + NADP+ + H2O <=> Succinate + NADPH + H+ (R00714, EC 1.2.1.16, 1.2.1.79). Catalysed by succinate-semialdehyde dehydrogenase / glutarate-semialdehyde dehydrogenase: RCF98_13615.
  L-Glutamate <=> Ammonia + 2-Oxoglutarate. L-Glutamate + NADP+ + H2O <=> 2-Oxoglutarate + Ammonia + NADPH + H+ (R00248, EC 1.4.1.13, 1.4.1.4). Catalysed by glutamate dehydrogenase (NADP+): gdhA (RCF98_08040); glutamate synthase (NADPH) large chain: gltB (RCF98_16420); glutamate synthase (NADPH) small chain: RCF98_16415.
  L-Glutamine + 2-Oxoglutarate => L-Glutamate. 2 L-Glutamate + NADP+ <=> L-Glutamine + 2-Oxoglutarate + NADPH + H+ (R00114, EC 1.4.1.13). Catalysed by glutamate synthase (NADPH) large chain: gltB; glutamate synthase (NADPH) small chain: RCF98_16415.
  L-Glutamate => L-Glutamine. ATP + L-Glutamate + Ammonia <=> ADP + Orthophosphate + L-Glutamine (R00253, EC 6.3.1.2). Catalysed by glutamine synthetase: RCF98_05685, glnA (RCF98_05690).
  L-Glutamine => Ammonia + L-Glutamate. L-Glutamine + H2O <=> L-Glutamate + Ammonia (R00256, EC 6.3.5.5). Catalysed by carbamoyl-phosphate synthase large subunit: carB (RCF98_14235); carbamoyl-phosphate synthase small subunit: carA (RCF98_14230).
  L-Glutamine => Carbamoyl phosphate. 2 ATP + L-Glutamine + HCO3- + H2O <=> 2 ADP + Orthophosphate + L-Glutamate + Carbamoyl phosphate (R00575, EC 6.3.5.5). Catalysed by carbamoyl-phosphate synthase large subunit: carB; carbamoyl-phosphate synthase small subunit: carA.
  L-Glutamine => D-Glucosamine 6-phosphate. L-Glutamine + D-Fructose 6-phosphate <=> L-Glutamate + D-Glucosamine 6-phosphate (R00768, EC 2.6.1.16). Catalysed by glutamine---fructose-6-phosphate transaminase (isomerizing): glmS (RCF98_10235).
  L-Glutamine => 5-Phosphoribosylamine. 5-Phosphoribosylamine + Diphosphate + L-Glutamate <=> L-Glutamine + 5-Phospho-alpha-D-ribose 1-diphosphate + H2O (R01072, EC 2.4.2.14). Catalysed by amidophosphoribosyltransferase: purF (RCF98_04865).
  Pyruvate => L-Alanine. L-Alanine + NAD+ + H2O <=> Pyruvate + Ammonia + NADH + H+ (R00396, EC 1.4.1.1). Catalysed by alanine dehydrogenase: ald (RCF98_05255).
  L-Alanine => Pyruvate. L-Alanine + Glyoxylate <=> Pyruvate + Glycine (R00369, EC 2.6.1.44). Catalysed by alanine-glyoxylate transaminase / serine-glyoxylate transaminase / serine-pyruvate transaminase: RCF98_09940, RCF98_15275.
  L-Aspartate <=> Oxaloacetate. L-Aspartate + 2-Oxoglutarate <=> Oxaloacetate + L-Glutamate (R00355, EC 2.6.1.1). Catalysed by aspartate aminotransferase: RCF98_01065.
  L-Aspartate => Oxaloacetate. L-Aspartate + H2O + Oxygen <=> Oxaloacetate + Ammonia + Hydrogen peroxide (R00357, EC 1.4.3.16). Catalysed by L-aspartate oxidase: nadB (RCF98_14465).
  L-Asparagine => L-Aspartate. L-Asparagine + H2O <=> L-Aspartate + Ammonia (R00485, EC 3.5.1.1). Catalysed by L-asparaginase: RCF98_08485.
  L-Aspartate => Fumarate. L-Aspartate <=> Fumarate + Ammonia (R00490, EC 4.3.1.1). Catalysed by aspartate ammonia-lyase: RCF98_05835.
  L-Aspartate <=> L-Asparagine. ATP + L-Aspartate + L-Glutamine + H2O <=> AMP + Diphosphate + L-Asparagine + L-Glutamate (R00578, EC 6.3.5.4). Catalysed by asparagine synthase (glutamine-hydrolysing): RCF98_07900, asnB (RCF98_15040).
  L-Aspartate => N6-(1,2-Dicarboxyethyl)-AMP. GTP + IMP + L-Aspartate <=> GDP + Orthophosphate + N6-(1,2-Dicarboxyethyl)-AMP (R01135, EC 6.3.4.4). Catalysed by adenylosuccinate synthase: RCF98_17385.
  N6-(1,2-Dicarboxyethyl)-AMP => Fumarate. N6-(1,2-Dicarboxyethyl)-AMP <=> Fumarate + AMP (R01083, EC 4.3.2.2). Catalysed by adenylosuccinate lyase: purB (RCF98_14460).
  L-Aspartate => N-Carbamoyl-L-aspartate. Carbamoyl phosphate + L-Aspartate <=> Orthophosphate + N-Carbamoyl-L-aspartate (R01397, EC 2.1.3.2). Catalysed by aspartate carbamoyltransferase catalytic subunit: RCF98_08920.
  L-Aspartate => N-(L-Arginino)succinate. ATP + L-Citrulline + L-Aspartate <=> AMP + Diphosphate + N-(L-Arginino)succinate (R01954, EC 6.3.4.5). Catalysed by argininosuccinate synthase: RCF98_02190.
  N-(L-Arginino)succinate => Fumarate. N-(L-Arginino)succinate <=> Fumarate + L-Arginine (R01086, EC 4.3.2.1). Catalysed by argininosuccinate lyase: argH (RCF98_10995).

This pathway is Alanine, aspartate and glutamate metabolism - Thiothrix lacustris.
KEGG pathway tlc00250
Class: Metabolism > Amino acid metabolism
